Betaine biosynthesis via choline pathway in Salinispora tropica CNB-440

Class: Amine and polyamine biosynthesis. Proteins placed by automatic annotation (unreviewed entries).

Sub-pathway: betaine aldehyde from choline (cytochrome c reductase route)
Step 1 of 1: choline dehydrogenase (EC 1.1.99.1). Genes: Strop_1639 (A4X5F4)
  choline + A = betaine aldehyde + AH2 [RHEA:17433]
